Nicotinate and nicotinamide metabolism - Mycolicibacterium madagascariense
KEGG pathway mmag00760
Organism: Mycolicibacterium madagascariense (Prokaryotes > Bacteria > Actinomycetota > Mycolicibacterium)
The steps and any description are KEGG's general ones. This genome's genes are matched to them by orthology.
Class: Metabolism > Metabolism of cofactors and vitamins

## NAD biosynthesis, aspartate => quinolinate => NAD (module M00115, complete in this genome)
1. L-Aspartate => Iminoaspartate. L-Aspartate + Oxygen <=> Iminoaspartate + Hydrogen peroxide (R00481, EC 1.4.3.16). Catalysed by L-aspartate oxidase: nadB (MMAD_26910).
2. Iminoaspartate => Quinolinate. Quinolinate + 2 H2O + Orthophosphate <=> Iminoaspartate + Glycerone phosphate (R04292, EC 2.5.1.72). Catalysed by quinolinate synthase: nadA (MMAD_26900).
3. Quinolinate => Nicotinate D-ribonucleotide. Nicotinate D-ribonucleotide + Diphosphate + CO2 <=> Quinolinate + 5-Phospho-alpha-D-ribose 1-diphosphate (R03348, EC 2.4.2.19). Catalysed by nicotinate-nucleotide pyrophosphorylase (carboxylating): nadC (MMAD_26920).
4. Nicotinate D-ribonucleotide <=> Deamino-NAD+. ATP + Nicotinate D-ribonucleotide <=> Diphosphate + Deamino-NAD+ (R03005, EC 2.7.7.18). Catalysed by nicotinate-nucleotide adenylyltransferase: nadD (MMAD_36930).
5. Deamino-NAD+ => NAD+. ATP + Deamino-NAD+ + L-Glutamine + H2O <=> AMP + Diphosphate + NAD+ + L-Glutamate (R00257, EC 6.3.5.1). Catalysed by NAD+ synthase (glutamine-hydrolysing): nadE (MMAD_37050).

## Further reactions
* Nicotinate => 6-Hydroxynicotinate. Nicotinate + H2O + 2 Ferricytochrome <=> 6-Hydroxynicotinate + 2 Ferrocytochrome + 2 H+ (R09473, EC 1.17.2.1). Catalysed by nicotinate dehydrogenase subunit A: MMAD_51030.
* Succinate semialdehyde => Succinate. Succinate semialdehyde + NAD+ + H2O <=> Succinate + NADH + H+ (R00713, EC 1.2.1.16). Catalysed by succinate-semialdehyde dehydrogenase / glutarate-semialdehyde dehydrogenase: MMAD_45180, MMAD_50980, ssdA (MMAD_55420).
* Succinate semialdehyde => Succinate. Succinate semialdehyde + NADP+ + H2O <=> Succinate + NADPH + H+ (R00714, EC 1.2.1.16, 1.2.1.79). Catalysed by succinate-semialdehyde dehydrogenase / glutarate-semialdehyde dehydrogenase: MMAD_45180, MMAD_50980, ssdA.
* Methylitaconate <=> 2,3-Dimethylmaleate (R03070, EC 5.3.3.6). Catalysed by methylitaconate Delta-isomerase: yraM (MMAD_18190).
* Nicotinate D-ribonucleotide <=> Nicotinate. Nicotinate D-ribonucleotide + Diphosphate + ADP + Orthophosphate <=> Nicotinate + 5-Phospho-alpha-D-ribose 1-diphosphate + ATP + H2O + H+ (R01724, EC 6.3.4.21). Catalysed by nicotinate phosphoribosyltransferase: MMAD_40180.
* Nicotinate D-ribonucleotide => Nicotinate D-ribonucleoside. Nicotinate D-ribonucleotide + H2O <=> Nicotinate D-ribonucleoside + Orthophosphate (R03346, EC 3.1.3.5). Catalysed by 5'-nucleotidase: MMAD_21780.
* Nicotinate D-ribonucleoside <=> Nicotinate. Nicotinate D-ribonucleoside + Orthophosphate <=> Nicotinate + alpha-D-Ribose 1-phosphate + H+ (R02295, EC 2.4.2.1). Catalysed by purine-nucleoside phosphorylase: MMAD_13700.
* Deamino-NAD+ => Nicotinate D-ribonucleotide. Deamino-NAD+ + H2O <=> AMP + Nicotinate D-ribonucleotide (R03004, EC 3.6.1.22, 3.6.1.9). Catalysed by NAD+ diphosphatase: nudC (MMAD_15460); nucleoside triphosphate diphosphatase: mazG (MMAD_43620).
* Nicotinamide => Nicotinate. Nicotinamide + H2O <=> Nicotinate + Ammonia (R01268, EC 3.5.1.19). Catalysed by nicotinamidase/pyrazinamidase: MMAD_52580.
* NAD+ => Nicotinamide D-ribonucleotide. NAD+ + H2O <=> AMP + Nicotinamide D-ribonucleotide (R00103, EC 3.6.1.22, 3.6.1.9). Catalysed by NAD+ diphosphatase: nudC; nucleoside triphosphate diphosphatase: mazG.
* Nicotinamide D-ribonucleotide <=> NAD+. ATP + Nicotinamide D-ribonucleotide <=> Diphosphate + NAD+ (R00137, EC 2.7.7.18). Catalysed by nicotinate-nucleotide adenylyltransferase: nadD.
* NAD+ => NADP+. ATP + NAD+ <=> ADP + NADP+ (R00104, EC 2.7.1.23). Catalysed by NAD+ kinase: ppnK (MMAD_32540).
* NAD+ <=> NADP+. NADPH + NAD+ <=> NADP+ + NADH (R00112, EC 1.6.1.1). Catalysed by NAD(P) transhydrogenase: sthA_2 (MMAD_23450), sthA_1 (MMAD_03240).
* NAD+ => Nicotinamide. NAD+ + Histone N6-acetyl-L-lysine + H2O <=> Nicotinamide + Histone-L-lysine + O-Acetyl-ADP-ribose + H+ (R10633, EC 2.3.1.286). Catalysed by NAD-dependent protein deacetylase/lipoamidase: sir2 (MMAD_42270).
* NAD+ => Nicotinamide. NAD+ + Protein N6-acetyl-L-lysine + H2O <=> Nicotinamide + Protein lysine + O-Acetyl-ADP-ribose + H+ (R10634, EC 2.3.1.286). Catalysed by NAD-dependent protein deacetylase/lipoamidase: sir2.
* NAD+ <=> NADP+. NADPH + NAD+ + H+ <=> NADP+ + NADH + H+ (R13176, EC 7.1.1.1). Catalysed by proton-translocating NAD(P)+ transhydrogenase subunit alpha: pntA (MMAD_53330); proton-translocating NAD(P)+ transhydrogenase subunit beta: pntB (MMAD_53340).
* Nicotinamide D-ribonucleotide => Nicotinamide-beta-riboside. Nicotinamide D-ribonucleotide + H2O <=> Nicotinamide-beta-riboside + Orthophosphate (R02323, EC 3.1.3.5). Catalysed by 5'-nucleotidase: MMAD_21780.
* Nicotinamide-beta-riboside <=> Nicotinamide. Nicotinamide-beta-riboside + Orthophosphate <=> Nicotinamide + alpha-D-Ribose 1-phosphate (R02294, EC 2.4.2.1). Catalysed by purine-nucleoside phosphorylase: MMAD_13700.

## Modules complete in this genome
* NAD biosynthesis, aspartate => quinolinate => NAD (M00115)
